DTMP biosynthesis via salvage pathway in Cognaticolwellia beringensis

Class: Pyrimidine metabolism. Proteins placed by automatic annotation (unreviewed entries).

Sub-pathway: dTMP from thymine
Step 1 of 2: thymidine phosphorylase (EC 2.4.2.4); pyrimidine-nucleoside phosphorylase (EC 2.4.2.2). Genes: deoA (B5D82_18255, A0A222GCD0)
  thymidine + phosphate = 2-deoxy-alpha-D-ribose 1-phosphate + thymine [RHEA:16037]
